Trehalose biosynthesis in Falsochrobactrum shanghaiense

Class: Glycan biosynthesis. Proteins placed by automatic annotation (unreviewed entries).

Member: alpha,alpha-trehalose-phosphate synthase (UDP-forming) (EC 2.4.1.15). Genes: otsA (DKP76_06210, A0A316JTT5)
  D-glucose 6-phosphate + UDP-alpha-D-glucose = alpha,alpha-trehalose 6-phosphate + UDP + H(+) [RHEA:18889]
Member: trehalose-phosphatase (EC 3.1.3.12). Genes: otsB (DKP76_06200, A0A316JBL5)
  alpha,alpha-trehalose 6-phosphate + H2O = alpha,alpha-trehalose + phosphate [RHEA:23420]
